Pathway: Lipoic acid metabolism - Nitratireductor rhodophyticola
KEGG pathway nrh00785
Organism: Nitratireductor rhodophyticola (Prokaryotes > Bacteria > Alphaproteobacteria > Nitratireductor)
Projected from a reference pathway through KEGG orthologs, so not all of it need apply to this organism.
Class: Metabolism > Metabolism of cofactors and vitamins

## Pyruvate oxidation, pyruvate => acetyl-CoA (module M00307, complete in this genome)
Step 1: Pyruvate + Thiamin diphosphate => 2-(alpha-Hydroxyethyl)thiamine diphosphate. Pyruvate + Thiamin diphosphate <=> 2-(alpha-Hydroxyethyl)thiamine diphosphate + CO2 (R00014, EC 1.2.4.1). Catalysed by pyruvate dehydrogenase E1 component subunit alpha: pdhA (T8J41_16130); pyruvate dehydrogenase E1 component subunit beta: T8J41_16125.
Step 2: 2-(alpha-Hydroxyethyl)thiamine diphosphate + Enzyme N6-(lipoyl)lysine <=> [Dihydrolipoyllysine-residue acetyltransferase] S-acetyldihydrolipoyllysine + Thiamin diphosphate (R03270, EC 1.2.4.1). Catalysed by pyruvate dehydrogenase E1 component subunit alpha: pdhA; pyruvate dehydrogenase E1 component subunit beta: T8J41_16125.
Step 3: [Dihydrolipoyllysine-residue acetyltransferase] S-acetyldihydrolipoyllysine => Acetyl-CoA + Enzyme N6-(dihydrolipoyl)lysine. Acetyl-CoA + Enzyme N6-(dihydrolipoyl)lysine <=> CoA + [Dihydrolipoyllysine-residue acetyltransferase] S-acetyldihydrolipoyllysine (R02569, EC 2.3.1.12). Catalysed by pyruvate dehydrogenase E2 component (dihydrolipoyllysine-residue acetyltransferase): T8J41_06960, T8J41_16120.
  Alternative to steps 1-3: Pyruvate => Acetyl-CoA. Pyruvate + CoA + NAD+ <=> Acetyl-CoA + CO2 + NADH + H+ (R00209, EC 1.2.1.104). Catalysed by pyruvate dehydrogenase E1 component subunit alpha: pdhA; pyruvate dehydrogenase E1 component subunit beta: T8J41_16125; dihydrolipoyl dehydrogenase: lpdA (T8J41_08330), lpdA (T8J41_16105); pyruvate dehydrogenase E2 component (dihydrolipoyllysine-residue acetyltransferase): T8J41_06960, T8J41_16120.
Step 4: Enzyme N6-(dihydrolipoyl)lysine <=> Enzyme N6-(lipoyl)lysine. Enzyme N6-(dihydrolipoyl)lysine + NAD+ <=> Enzyme N6-(lipoyl)lysine + NADH + H+ (R07618, EC 1.8.1.4). Catalysed by dihydrolipoyl dehydrogenase: lpdA.

## Lipoic acid biosynthesis, plants and bacteria, octanoyl-ACP => dihydrolipoyl-E2/H (module M00881, complete in this genome)
Step 1: Octanoyl-[acp] => [Lipoyl-carrier protein E2]-N6-octanoyl-L-lysine. Octanoyl-[acp] + Lipoyl-carrier protein E2 <=> [Lipoyl-carrier protein E2]-N6-octanoyl-L-lysine + Acyl-carrier protein (R12427, EC 2.3.1.181). Catalysed by lipoyl(octanoyl) transferase: lipB (T8J41_17290).
Step 2: [Lipoyl-carrier protein E2]-N6-octanoyl-L-lysine => Enzyme N6-(dihydrolipoyl)lysine. [Lipoyl-carrier protein E2]-N6-octanoyl-L-lysine + [Fe-S] cluster scaffold protein carrying a [4Fe-4S]2+ cluster + 2 S-Adenosyl-L-methionine + 2 Reduced [2Fe-2S] ferredoxin + 8 H+ <=> Enzyme N6-(dihydrolipoyl)lysine + [Fe-S] cluster scaffold protein + 2 Hydrogen sulfide + 4 Fe2+ + 2 L-Methionine + 2 5'-Deoxyadenosine + 2 Oxidized [2Fe-2S] ferredoxin (R12423, EC 2.8.1.8). Catalysed by lipoyl synthase: lipA (T8J41_16095).
Step 3: From the substrate of step 1: Octanoyl-[acp] => [Glycine cleavage system H]-N6-octanoyl-L-lysine. Octanoyl-[acp] + Glycine cleavage system H <=> [Glycine cleavage system H]-N6-octanoyl-L-lysine + Acyl-carrier protein (R12428, EC 2.3.1.181). Catalysed by lipoyl(octanoyl) transferase: lipB.
Step 4: [Glycine cleavage system H]-N6-octanoyl-L-lysine => Dihydrolipoylprotein. [Glycine cleavage system H]-N6-octanoyl-L-lysine + [Fe-S] cluster scaffold protein carrying a [4Fe-4S]2+ cluster + 2 S-Adenosyl-L-methionine + 2 Reduced [2Fe-2S] ferredoxin + 8 H+ <=> Dihydrolipoylprotein + [Fe-S] cluster scaffold protein + 2 Hydrogen sulfide + 4 Fe2+ + 2 L-Methionine + 2 5'-Deoxyadenosine + 2 Oxidized [2Fe-2S] ferredoxin (R12424, EC 2.8.1.8). Catalysed by lipoyl synthase: lipA.

## Glycine cleavage system (module M00621, complete in this genome)
Step 1: Glycine + Lipoylprotein <=> [Protein]-S8-aminomethyldihydrolipoyllysine + CO2 (R03425, EC 1.4.4.2). Catalysed by glycine cleavage system P protein (glycine dehydrogenase): gcvP (T8J41_14410).
Step 2: [Protein]-S8-aminomethyldihydrolipoyllysine + Tetrahydrofolate <=> Dihydrolipoylprotein + 5,10-Methylenetetrahydrofolate + Ammonia (R04125, EC 2.1.2.10). Catalysed by glycine cleavage system T protein (aminomethyltransferase): gcvT (T8J41_14420).
Step 3: Dihydrolipoylprotein <=> Lipoylprotein. Dihydrolipoylprotein + NAD+ <=> Lipoylprotein + NADH + H+ (R03815, EC 1.8.1.4). Catalysed by dihydrolipoyl dehydrogenase: lpdA.
Step 4: From the substrate of step 2: Glycine + Tetrahydrofolate => Ammonia + 5,10-Methylenetetrahydrofolate. Glycine + Tetrahydrofolate + NAD+ <=> 5,10-Methylenetetrahydrofolate + Ammonia + CO2 + NADH + H+ (R01221, EC 1.4.1.27). Catalysed by glycine cleavage system P protein (glycine dehydrogenase): gcvP; dihydrolipoyl dehydrogenase: lpdA; glycine cleavage system T protein (aminomethyltransferase): gcvT; glycine cleavage system H protein: gcvH (T8J41_14415).

## Further reactions
  2-Oxoglutarate + Thiamin diphosphate => 3-Carboxy-1-hydroxypropyl-ThPP. 2-Oxoglutarate + Thiamin diphosphate <=> 3-Carboxy-1-hydroxypropyl-ThPP + CO2 (R00621, EC 1.2.4.2). Catalysed by 2-oxoglutarate dehydrogenase E1 component: T8J41_08345.
  3-Carboxy-1-hydroxypropyl-ThPP + Enzyme N6-(lipoyl)lysine <=> [Dihydrolipoyllysine-residue succinyltransferase] S-succinyldihydrolipoyllysine + Thiamin diphosphate (R03316, EC 1.2.4.2). Catalysed by 2-oxoglutarate dehydrogenase E1 component: T8J41_08345.
  [Dihydrolipoyllysine-residue succinyltransferase] S-glutaryldihydrolipoyllysine => Enzyme N6-(dihydrolipoyl)lysine + Glutaryl-CoA. Glutaryl-CoA + Enzyme N6-(dihydrolipoyl)lysine <=> CoA + [Dihydrolipoyllysine-residue succinyltransferase] S-glutaryldihydrolipoyllysine (R02571, EC 2.3.1.61). Catalysed by 2-oxoglutarate dehydrogenase E2 component (dihydrolipoamide succinyltransferase): odhB (T8J41_08340).
  [Dihydrolipoyllysine-residue succinyltransferase] S-succinyldihydrolipoyllysine => Succinyl-CoA + Enzyme N6-(dihydrolipoyl)lysine. Succinyl-CoA + Enzyme N6-(dihydrolipoyl)lysine <=> CoA + [Dihydrolipoyllysine-residue succinyltransferase] S-succinyldihydrolipoyllysine (R02570, EC 2.3.1.61). Catalysed by 2-oxoglutarate dehydrogenase E2 component (dihydrolipoamide succinyltransferase): odhB.

## Modules complete in this genome
  Glycine cleavage system (M00621)
  Pyruvate oxidation, pyruvate => acetyl-CoA (M00307)
  Lipoic acid biosynthesis, plants and bacteria, octanoyl-ACP => dihydrolipoyl-E2/H (M00881)
